EMBL GEMs Actinospica robiniae DSM 44927: Pentose phosphate pathway
Organism: Actinospica robiniae DSM 44927
11 reactions and 15 genes.
The model file names no subsystems; reactions are grouped by the subsystem or pathway that their identifiers have in BiGG, VMH, KEGG or MetaCyc, so a group may be only a fragment of its pathway.

1. Glucose 6-phosphate dehydrogenase, EC 1.1.1.49
   D-Glucose 6-phosphate + Nicotinamide adenine dinucleotide phosphate <=> 6-phospho-D-glucono-1,5-lactone + H+ + Nicotinamide adenine dinucleotide phosphate - reduced  (cytosol)
   Genes: WP_034271710.1 or WP_034277761.1

2. 6-phosphogluconolactonase, EC 3.1.1.31
   6-phospho-D-glucono-1,5-lactone + H2O => 6-Phospho-D-gluconate + H+  (cytosol)
   Genes: WP_034269469.1 or WP_084316163.1

3. 6-phosphogluconate dehydratase, EC 4.2.1.12
   6-Phospho-D-gluconate => 2-Dehydro-3-deoxy-D-gluconate 6-phosphate + H2O  (cytosol)
   Genes: WP_034272039.1

4. 2-dehydro-3-deoxy-phosphogluconate aldolase, EC 4.1.2.55
   2-Dehydro-3-deoxy-D-gluconate 6-phosphate => Glyceraldehyde 3-phosphate + Pyruvate  (cytosol)
   Genes: WP_034271175.1

5. Transaldolase, EC 2.2.1.2
   Glyceraldehyde 3-phosphate + Sedoheptulose 7-phosphate <=> D-Erythrose 4-phosphate + D-Fructose 6-phosphate  (cytosol)
   Genes: WP_034269471.1

6. Transketolase, EC 2.2.1.1
   D-Erythrose 4-phosphate + D-Xylulose 5-phosphate <=> D-Fructose 6-phosphate + Glyceraldehyde 3-phosphate  (cytosol)
   Genes: WP_051450658.1 or WP_084316691.1 or (WP_034271289.1 and WP_051450658.1)

7. Transketolase, EC 2.2.1.1
   Alpha-D-Ribose 5-phosphate + D-Xylulose 5-phosphate <=> Glyceraldehyde 3-phosphate + Sedoheptulose 7-phosphate  (cytosol)
   Genes: WP_051450658.1 or WP_084316691.1 or (WP_034271289.1 and WP_051450658.1)

8. Phosphogluconate dehydrogenase, EC 1.1.1.44
   6-Phospho-D-gluconate + Nicotinamide adenine dinucleotide phosphate => CO2 + Nicotinamide adenine dinucleotide phosphate - reduced + D-Ribulose 5-phosphate  (cytosol)
   Genes: WP_034270962.1 or WP_051451371.1

9. Ribulose 5-phosphate 3-epimerase, EC 5.1.3.1
   D-Ribulose 5-phosphate <=> D-Xylulose 5-phosphate  (cytosol)
   Genes: WP_034269774.1

10. Ribose-5-phosphate isomerase, EC 5.3.1.6
   Alpha-D-Ribose 5-phosphate <=> D-Ribulose 5-phosphate  (cytosol)
   Genes: WP_034261313.1 or WP_034265792.1

11. Glucose 6 phosphate isomerase, EC 5.3.1.9
   D-Glucose 6-phosphate <=> Beta D glucose 6 phosphate  (cytosol)

Genes: WP_034271175.1, WP_034272039.1, WP_034271710.1, WP_034277761.1, WP_034270962.1, WP_051451371.1, WP_034269469.1, WP_084316163.1, WP_034269774.1, WP_034261313.1, WP_034265792.1, WP_034269471.1, WP_051450658.1, WP_084316691.1, WP_034271289.1